MapMan bin: Protein modification > cysteine disulfide formation > chloroplast > protein disulfide isomerase (LQY1)
Species: Hordeum vulgare
Database: MapMan bin assignment (PLAZA 5.0)
Identifier: 18.12.2.2
Parent bin: Protein modification > cysteine disulfide formation > chloroplast

Genes assigned to this bin (1):
- Horvu_MOREX_4H01G350500
